Organism: Beta vulgaris
Source: MapMan bin assignment (PLAZA 5.0)

Genes assigned to this bin (2):
- EL10Ac6g14967
- EL10Ac2g03108

MapMan bin: Carbohydrate metabolism > starch metabolism > degradation > hydrolysis and phosphorolysis > plastidial alpha-glucan phosphorylase
Identifier: 3.2.3.3.4
Parent bin: Carbohydrate metabolism > starch metabolism > degradation > hydrolysis and phosphorolysis
